# Pinene, camphor and geraniol degradation - Vibrio sabulosilitoris MAO6
KEGG pathway vsb00907
Organism: Vibrio sabulosilitoris MAO6
Derived from the reference map by orthology, which does not show that the pathway is active here.
Only part of this genome's gene assignments is listed here.
Class: Metabolism > Metabolism of terpenoids and polyketides

## Reactions
- 7-Methyl-3-oxo-6-octenoyl-CoA => 5-Methylhex-4-enoyl-CoA. 7-Methyl-3-oxo-6-octenoyl-CoA + CoA <=> 5-Methylhex-4-enoyl-CoA + Acetyl-CoA (R08091, EC 2.3.1.16). Catalysed by acetyl-CoA acyltransferase: fadA (MAO6_03710).
- 5-Methyl-3-oxo-4-hexenoyl-CoA => 3-Methylcrotonyl-CoA. 5-Methyl-3-oxo-4-hexenoyl-CoA + CoA <=> 3-Methylcrotonyl-CoA + Acetyl-CoA (R08095, EC 2.3.1.16). Catalysed by acetyl-CoA acyltransferase: fadA.
